Folate biosynthesis in Caproicibacterium amylolyticum LBM18003

Genome GCF_014467055.1 (Clostridia); 3 of 9 orthologous groups present.

- NIF3, GTP cyclohydrolase II (COG0327; EC 3.5.4.16): H6X83_RS06775 (WP_246419559.1, 254 aa)
  GTP + H2O = 7,8-dihydroneopterin 3'-triphosphate + formate + H(+)
- FolP, Dihydropteroate synthase (COG0294; EC 2.5.1.15): H6X83_RS01640 (WP_212507458.1, 281 aa)
  (7,8-dihydropterin-6-yl)methyl diphosphate + 4-aminobenzoate = 7,8-dihydropteroate + diphosphate
- FolC, Folylpolyglutamate synthase/Dihydrofolate synthase (COG0285; EC 6.3.2.12;EC 6.3.2.17): H6X83_RS10820 (WP_212506492.1, 432 aa)
  7,8-dihydropteroate + L-glutamate + ATP = 7,8-dihydrofolate + ADP + phosphate + H(+); (6S)-5,6,7,8-tetrahydrofolyl-(gamma-L-Glu)(n) + L-glutamate + ATP = (6S)-5,6,7,8-tetrahydrofolyl-(gamma-L-Glu)(n+1) + ADP + phosphate + H(+)
Not found in this genome: FolE (COG0302), FolE2 (COG1469), PhoA (COG1785), FolB (COG1539), FolK (COG0801), FolA (COG0262)
